Organism: Arabidopsis thaliana
Source: MapMan bin assignment (Mercator4 X4, Ensembl Plants 39)

Monoacylglycerol (6):
- AT3G62860 (alpha/beta-Hydrolases superfamily protein)
- AT2G39400 (alpha/beta-Hydrolases superfamily protein)
- AT2G47630 (alpha/beta-Hydrolases superfamily protein)
- AT2G39410 (alpha/beta-Hydrolases superfamily protein)
- AT3G55190 (alpha/beta-Hydrolases superfamily protein)
- AT3G55180 (alpha/beta-Hydrolases superfamily protein)

Subgroup 2 (9):
SDP1-LIKE, MPL1, AT1G56630, AT1G33270, AT3G14360, AT5G42930, SDP1, AT5G67050, TLL1

MapMan bin: Lipid metabolism > lipid degradation > triacylglycerol lipase activities
Identifier: 5.7.1
Parent bin: Lipid metabolism > lipid degradation
Child terms with annotated genes: Lipid metabolism > lipid degradation > triacylglycerol lipase activities > monoacylglycerol lipase (6); Lipid metabolism > lipid degradation > triacylglycerol lipase activities > diacyl-/triacylglycerol lipase activities (9)
